# RNA processing > organelle machinery > RNA modification > C-to-U RNA editing > PPR-type RNA editing factor activities > RNA editing factor (CWM1)

Organism: Elaeis guineensis
Source: MapMan bin assignment (PLAZA 5.0)

Genes assigned to this bin (1):
- p5.00_sc00001_p0049

Identifier: 16.11.3.3.4.61
Parent bin: RNA processing > organelle machinery > RNA modification > C-to-U RNA editing > PPR-type RNA editing factor activities
